Organism: Rattus norvegicus (translated from human by orthology)

Regulation collected from pathway and interaction resources:
1. A6J4J4 acts on [this gene product] [SPIKE; PMID 17525332]
2. Binding partners, no direction known: A0A0G2JSI8 [CancerCellMap, Cui2007, HPRD, NetPath, Wang; PMID 11739747, 19325002]; Mnd1 [HINT, IntAct; PMID 16407260, 26496610, 33961781, 35271311]

Target: A0A8I6A1Q9
Identifier: A0A8I6A1Q9